Organism: Desulfofundulus thermobenzoicus. Proteins placed by automatic annotation (unreviewed entries).

Sub-pathway: 2-oxobutanoate from L-threonine
Step 1 of 1: threonine ammonia-lyase (EC 4.3.1.19). Genes: GFC01_13430 (A0A6N7IT56)
  L-threonine = 2-oxobutanoate + NH4(+) [RHEA:22108]

Sub-pathway: 2-oxobutanoate from pyruvate
Step 1 of 3: (R)-citramalate synthase (EC 2.3.3.21). Genes: GFC01_03200 (A0A6N7IMX6)
  pyruvate + acetyl-CoA + H2O = (3R)-citramalate + CoA + H(+) [RHEA:19045]

Sub-pathway: L-isoleucine from 2-oxobutanoate
Step 1 of 4: acetolactate synthase (EC 2.2.1.6). Genes: ilvB (GFC01_03240, A0A6N7IMT4), ilvN (GFC01_03235, A0A6N7IMV9), ilvB (GFC01_03225, A0A6N7INW4), ilvN (GFC01_10060, A0A6N7IRD3)
  2 pyruvate + H(+) = (2S)-2-acetolactate + CO2 [RHEA:25249]
Step 2 of 4: ketol-acid reductoisomerase (NADP(+)) (EC 1.1.1.86); ketol-acid reductoisomerase [NAD(P)(+)] (EC 1.1.1.383). Genes: ilvC (GFC01_03230, A0A6N7IMV0)
  (2R)-2,3-dihydroxy-3-methylbutanoate + NADP(+) = (2S)-2-acetolactate + NADPH + H(+) [RHEA:22068]
  (2R,3R)-2,3-dihydroxy-3-methylpentanoate + NADP(+) = (S)-2-ethyl-2-hydroxy-3-oxobutanoate + NADPH + H(+) [RHEA:13493]
Step 3 of 4: dihydroxy-acid dehydratase (EC 4.2.1.9). Genes: ilvD (GFC01_03245, A0A6N7INU7)
  (2R,3R)-2,3-dihydroxy-3-methylpentanoate = (S)-3-methyl-2-oxopentanoate + H2O [RHEA:27694]
  (2R)-2,3-dihydroxy-3-methylbutanoate = 3-methyl-2-oxobutanoate + H2O [RHEA:24809]
Step 4 of 4: branched-chain-amino-acid transaminase (EC 2.6.1.42). Genes: ilvE (GFC01_03250, A0A6N7IMY5)
  L-isoleucine + 2-oxoglutarate = (S)-3-methyl-2-oxopentanoate + L-glutamate [RHEA:24801]
  L-valine + 2-oxoglutarate = 3-methyl-2-oxobutanoate + L-glutamate [RHEA:24813]
  L-leucine + 2-oxoglutarate = 4-methyl-2-oxopentanoate + L-glutamate [RHEA:18321]

Pathway: L-isoleucine biosynthesis (amino-acid biosynthesis) in Desulfofundulus thermobenzoicus.
